Pathway: Salmonella infection - Ciconia boyciana (Oriental stork)
KEGG pathway cboy05132
Organism: Ciconia boyciana (Oriental stork) (Eukaryotes > Animals > Birds > other Neoaves)
Derived from the reference map by orthology, which does not show that the pathway is active here.
Only part of this genome's gene assignments is listed here.
Class: Human Diseases > Infectious disease: bacterial

Salmonella infection usually presents as a self-limiting gastroenteritis or the more severe typhoid fever and bacteremia. The common disease-causing Salmonella species in human is a single species, Salmonella enterica, which has numerous serovars. Following intestinal colonization Salmonella inject effector proteins into the host cells using a type III secretion system (T3SS), T3SS1. Then a small group of effector proteins induce rearrangement of the actin cytoskeleton resulting in membrane ruffles and rapid internalization of the bacteria.The T3SS2 is responsible for translocating effector proteins that direct Salmonella-containing vacuole (SCV) maturation. The majority of the bacteria are known to survive and replicate in SCV.

Interactions and regulation (reference wiring, genes placed by orthology):
RAB5A/RAB5B/RAB5C binds PIK3C3.
RAB7A/RAB7B binds RILP.
RILP binds the complex of DYNC1H1 group (DYNC1H1, DYNC2H1, DYNC1I1, DYNC1I2, DYNC2LI1, DYNLRB2, DYNLRB1, DYNLT3, DYNLT1, 140659746 [DYNLL]) + DCTN1 group (DCTN1, DCTN2, DCTN3, DCTN4, DCTN5, DCTN6, ACTR1A, ACTR10, 140644491 [DCTN2], 140650571 [DCTN3]).
The complex of DYNC1H1 group + DCTN1 group binds TUBB6 group (TUBB6, TUBB3, TUBB1, TUBB4B, 140644844 [TUBB], 140647958 [TUBB], 140647959 [TUBB]).
RAB7A/RAB7B binds FYCO1.
FYCO1 binds KIF5A group (KIF5A, KIF5B, KIF5C, KLC4, KLC1).
KIF5A group binds TUBB6 group.
ARL8A/ARL8B/140655173 [ARL8] binds PLEKHM2.
PLEKHM2 activates KIF5A group.
The complex of EXOC7 + EXOC2 + EXOC5 binds EXOC4.
PLEKHM2 inhibits RAB9A/RAB9B.
RAB9A/RAB9B indirectly activates M6PR.
RAB9A/RAB9B binds GCC2.
PFN1/PFN3/PFN2 indirectly activates ACTB/ACTG1/140655212 [ACTB_G1].
FLNA indirectly activates ACTB/ACTG1/140655212 [ACTB_G1].
The complex of ANXA2 + S100A10 binds AHNAK2/AHNAK.
AHNAK2/AHNAK binds ACTB/ACTG1/140655212 [ACTB_G1].
RALA activates the complex of EXOC2 + EXOC4 + EXOC5.
ARHGEF26 activates RHOG/140658367 [RHOG].
RHOG/140658367 [RHOG] activates ELMO1/ELMO2.
CDC42 indirectly activates NOD1 and PAK1/PAK3.
PAK1/PAK3 activates MYO6 and RAF1 by phosphorylation.
MYO6 indirectly activates PIK3CA group (PIK3CA, PIK3CB, PIK3CD, PIK3CG, PIK3C2B, PIK3C2G, PIK3C2A).
PIK3CA group is linked to CYTH2 group (CYTH2, CYTH4, CYTH3, CYTH1) via Phosphatidylinositol-3,4,5-trisphosphate.
PIK3CA group is linked to SNX9/SNX18/SNX33 via 1-Phosphatidyl-1D-myo-inositol 3,4-bisphosphate.
SNX9/SNX18/SNX33 indirectly activates WASL and DNM2.
CYTH2 group activates ARF6.
ARF6 activates ARF1.
ARF1 activates the complex of WASF3/140658657 [WASF3] + ABI1 + BRK1 + NCKAP1L/NCKAP1 + CYFIP1/CYFIP2.
The complex of WASF3/140658657 [WASF3] + ABI1 + BRK1 + NCKAP1L/NCKAP1 + CYFIP1/CYFIP2 activates ACTR2 group (ACTR2, ACTR3B, ACTR3, ARPC5, ARPC5L, ARPC3, ARPC1B, ARPC1A, ARPC2).
ACTR2 group activates ACTB/ACTG1/140655212 [ACTB_G1].
RAF1 activates MAP2K1/MAP2K2 by phosphorylation.
MAP2K1/MAP2K2 activates MAPK1 by phosphorylation.
MAPK1 activates FOS/JUN.
FOS/JUN induces expression of 140644751 [TNF], 140643877 [IL1B], IL6 and 140651576 [IL8].
NOD1 activates RIPK2/140656921 [RIPK2].
RIPK2/140656921 [RIPK2] indirectly activates the complex of NFKB1 + RELA.
The complex of NFKB1 + RELA induces expression of 140644751 [TNF], 140643877 [IL1B], IL6 and 140651576 [IL8].
RHOA activates ROCK2.
RHOA indirectly activates NOD1.
ROCK2 activates FHOD1 and MYL2 group (MYL2, MYL7, MYL9, MYL10, MYL11) by phosphorylation.
RAC1 indirectly activates NOD1 and PAK1/PAK3.
RAC1 activates the complex of WASF3/140658657 [WASF3] + ABI1 + BRK1 + NCKAP1L/NCKAP1 + CYFIP1/CYFIP2.
HSP90AB1/HSP90AA1/HSP90B1 activates RIPK2/140656921 [RIPK2].
CSE1L activates KPNA1/KPNA3/KPNA4.
KPNA1/KPNA3/KPNA4 activates the complex of NFKB1 + RELA.
Lipopolysaccharide activates CD14.
CD14 activates the complex of LY96 + TLR4.
The complex of LY96 + TLR4 activates the complex of MYD88 + TIRAP.
The complex of MYD88 + TIRAP activates IRAK1/IRAK4.
IRAK1/IRAK4 activates TRAF6.
TRAF6 activates the complex of MAP3K7 + TAB1/TAB2/TAB3.
The complex of MAP3K7 + TAB1/TAB2/TAB3 activates the complex of IKBKB + CHUK + IKBKG, MAP2K3/MAP2K6 and MAP2K4/MAP2K7 by phosphorylation.
The complex of IKBKB + CHUK + IKBKG phosphorylates NFKBIA.
NFKBIA dissociates from the complex of NFKB1 + RELA.
MAP2K4/MAP2K7 activates MAPK10/MAPK8/MAPK9 by phosphorylation.
MAPK10/MAPK8/MAPK9 activates FOS/JUN by phosphorylation.
MAP2K3/MAP2K6 activates MAPK1 and MAPK14 group (MAPK14, MAPK13, MAPK12, MAPK11) by phosphorylation.
MAPK14 group activates FOS/JUN.
The complex of TLR2/140644135 [TLR2] + 140651604 [TLR6]/140652152 [TLR6] activates the complex of MYD88 + TIRAP.
The complex of MYD88 + TIRAP activates IRAK1/IRAK4.
SKP1 activates NFKBIA by ubiquitination.
TLR5 activates MYD88.
MYD88 activates IRAK1/IRAK4.
HRAS activates RAF1.
CTNNB1 activates TCF7/TCF7L2/LEF1.
TCF7/TCF7L2/LEF1 induces expression of MYC.
140644751 [TNF] activates TNFRSF1A.
TNFRSF1A activates the complex of TRADD + TRAF2 + RIPK1 + BIRC2.
The complex of TRADD + TRAF2 + RIPK1 + BIRC2 activates the complex of MAP3K7 + TAB1/TAB2/TAB3 and FADD.
FADD activates 140657621 [CASP8].
140657621 [CASP8] activates CASP3 and CASP7.
GAPDH activates the complex of TRADD + TRAF2 + RIPK1 + BIRC2.
RHOB/RHOH indirectly activates AKT2/AKT3/AKT1.
AKT2/AKT3/AKT1 indirectly inhibits CASP3.
RRAS indirectly activates AKT2/AKT3/AKT1.
TRAF6 indirectly inhibits BCL2.
TRAF6 indirectly activates BAX/BAK1/140644691 [BAX].
BAX/BAK1/140644691 [BAX] indirectly activates CYCS.
TNFSF10 activates 140643979 [TNFRSF10A_B].
140643979 [TNFRSF10A_B] activates FADD.
AKT2/AKT3/AKT1 indirectly inhibits the complex of PYCARD + 140660984 [CASP1].
The complex of PYCARD + 140660984 [CASP1] indirectly activates 140660984 [CASP1].
140660984 [CASP1] activates IL18 and 140643877 [IL1B].
NLRC4 activates the complex of PYCARD + 140660984 [CASP1].
NLRP6 activates the complex of PYCARD + 140660984 [CASP1].
RAC1 indirectly activates 140660984 [CASP1].
140660984 [CASP1] indirectly activates 140660984 [CASP1].

Genes:
GAPDH (140659997): glyceraldehyde 3-phosphate dehydrogenase (phosphorylating) [K00134; EC 1.2.1.12]
PIK3C3 (140651035): phosphatidylinositol 3-kinase [K00914; EC 2.7.1.137]
PIK3CA (140653911): phosphatidylinositol-4,5-bisphosphate 3-kinase catalytic subunit alpha/beta/delta [K00922; EC 2.7.1.153]
PIK3CB (140654566): phosphatidylinositol-4,5-bisphosphate 3-kinase catalytic subunit alpha/beta/delta [K00922; EC 2.7.1.153]
PIK3CD (140661739): phosphatidylinositol-4,5-bisphosphate 3-kinase catalytic subunit alpha/beta/delta [K00922; EC 2.7.1.153]
PIK3C2B (140643236): phosphatidylinositol-4-phosphate 3-kinase [K00923; EC 2.7.1.154]
PIK3C2G (140646269): phosphatidylinositol-4-phosphate 3-kinase [K00923; EC 2.7.1.154]
PIK3C2A (140653746): phosphatidylinositol-4-phosphate 3-kinase [K00923; EC 2.7.1.154]
140660984: caspase 1 [K01370; EC 3.4.22.36]
CTNNB1 (140648169): catenin beta 1 [K02105]
140644691: apoptosis regulator BAX [K02159]
BAX (140644692): apoptosis regulator BAX [K02159]
BCL2 (140647932): apoptosis regulator Bcl-2 [K02161]
CASP3 (140651658): caspase 3 [K02187; EC 3.4.22.56]
FADD (140653193): FAS-associated death domain protein [K02373]
NFKB1 (140652403): nuclear factor NF-kappa-B p105 subunit [K02580]
TCF7 (140656670): transcription factor 7 [K02620]
HRAS (140653532): GTPase HRas [K02833]
RIPK1 (140647956): receptor-interacting serine/threonine-protein kinase 1 [K02861; EC 2.7.11.1]
SKP1 (140656458): S-phase kinase-associated protein 1 [K03094]
140644751: tumor necrosis factor superfamily, member 2 [K03156]
TNFRSF1A (140660378): (RefSeq) tumor necrosis factor receptor superfamily member 1A isoform X1 [K03158]
TRADD (140657158): tumor necrosis factor receptor type 1-associated DEATH domain protein [K03171]
TRAF2 (140661110): TNF receptor-associated factor 2 [K03173; EC 2.3.2.27]
TRAF6 (140652657): TNF receptor-associated factor 6 [K03175; EC 2.3.2.27]
140651302: thioredoxin [K03671]
TXN2 (140655413): thioredoxin [K03671]
HSP90AB1 (140649450): molecular chaperone HtpG [K04079]
HSP90AA1 (140652625): molecular chaperone HtpG [K04079]
RAF1 (140658219): RAF proto-oncogene serine/threonine-protein kinase [K04366; EC 2.7.11.1]
MAP2K1 (140655578): mitogen-activated protein kinase kinase 1 [K04368; EC 2.7.12.2]
MAP2K2 (140643544): mitogen-activated protein kinase kinase 2 [K04369; EC 2.7.12.2]
MAPK1 (140660116): mitogen-activated protein kinase 1/3 [K04371; EC 2.7.11.24]
MYC (140647367): Myc proto-oncogene protein [K04377]
FOS (140653518): proto-oncogene protein c-fos [K04379]
CD14 (140657067): (RefSeq) monocyte differentiation antigen CD14 [K04391]
RAC1 (140658843): Ras-related C3 botulinum toxin substrate 1 [K04392]
CDC42 (140661574): cell division control protein 42 [K04393]
CASP7 (140655333): caspase 7 [K04397; EC 3.4.22.60]
140657621: caspase-8-like [K04398; EC 3.4.22.61]
TAB1 (140654937): TAK1-binding protein 1 [K04403]
TAB2 (140649241): TAK1-binding protein 2 [K04404]
PAK1 (140646625): p21-activated kinase 1 [K04409; EC 2.7.11.1]
MAP3K7 (140648964): mitogen-activated protein kinase kinase kinase 7 [K04427; EC 2.7.11.25]
MAP2K4 (140660367): mitogen-activated protein kinase kinase 4 [K04430; EC 2.7.12.2]
MAP2K7 (140645171): mitogen-activated protein kinase kinase 7 [K04431; EC 2.7.12.2]
MAP2K3 (140658961): mitogen-activated protein kinase kinase 3 [K04432; EC 2.7.12.2]
MAP2K6 (140660325): mitogen-activated protein kinase kinase 6 [K04433; EC 2.7.12.2]
FLNA (140645532): filamin-A [K04437]
MAPK10 (140652311): mitogen-activated protein kinase 8/9/10 (c-Jun N-terminal kinase) [K04440; EC 2.7.11.24]
MAPK8 (140656149): mitogen-activated protein kinase 8/9/10 (c-Jun N-terminal kinase) [K04440; EC 2.7.11.24]
MAPK9 (140656311): mitogen-activated protein kinase 8/9/10 (c-Jun N-terminal kinase) [K04440; EC 2.7.11.24]
MAPK14 (140643108): p38 MAP kinase [K04441; EC 2.7.11.24]
MAPK13 (140643109): p38 MAP kinase [K04441; EC 2.7.11.24]
MAPK12 (140651354): p38 MAP kinase [K04441; EC 2.7.11.24]
MAPK11 (140651372): p38 MAP kinase [K04441; EC 2.7.11.24]
JUN (140654638): transcription factor AP-1 [K04448]
AKT2 (140645475): RAC serine/threonine-protein kinase [K04456; EC 2.7.11.1]
AKT3 (140649380): RAC serine/threonine-protein kinase [K04456; EC 2.7.11.1]
AKT1 (140652691): RAC serine/threonine-protein kinase [K04456; EC 2.7.11.1]
CHUK (140655886): inhibitor of nuclear factor kappa-B kinase subunit alpha [K04467; EC 2.7.11.10]
TCF7L2 (140655657): transcription factor 7-like 2 [K04491]
LEF1 (140651580): lymphoid enhancer-binding factor 1 [K04492]
RHOA (140658286): Ras homolog gene family, member A [K04513]
140643877: interleukin 1 beta [K04519]
DCTN1 (140651550): dynactin 1 [K04648]
TNFSF10 (140653990): (RefSeq) tumor necrosis factor ligand superfamily member 10 isoform X1 [K04721]
140643979: tumor necrosis factor receptor superfamily member 10B-like isoform X1 [K04722]
MYD88 (140648567): myeloid differentiation primary response protein MyD88 [K04729]
IRAK1 (140645499): interleukin-1 receptor-associated kinase 1 [K04730; EC 2.7.11.1]
IRAK4 (140652038): interleukin-1 receptor-associated kinase 4 [K04733; EC 2.7.11.1]
NFKBIA (140653514): NF-kappa-B inhibitor alpha [K04734]
RELA (140660571): transcription factor p65 [K04735]
LY96 (140646885): lymphocyte antigen 96 [K05400]
TIRAP (140661923): toll-interleukin 1 receptor (TIR) domain-containing adaptor protein [K05403]
IL6 (140648327): interleukin 6 [K05405]
IL18 (140661817): interleukin 18 [K05482]
140655212: actin beta/gamma 1 [K05692]
ACTB (140658857): actin beta/gamma 1 [K05692]
ACTG1 (140660266): actin beta/gamma 1 [K05692]
PAK3 (140658339): p21-activated kinase 3 [K05733; EC 2.7.11.1]
CYFIP1 (140646142): cytoplasmic FMR1 interacting protein [K05749]
CYFIP2 (140656380): cytoplasmic FMR1 interacting protein [K05749]
NCKAP1L (140644416): NCK-associated protein 1 [K05750]
NCKAP1 (140657344): NCK-associated protein 1 [K05750]
BRK1 (140658293): chromosome 3 open reading frame 10 [K05752]
ARPC5 (140654459): actin related protein 2/3 complex, subunit 5 [K05754]
ARPC5L (140661380): actin related protein 2/3 complex, subunit 5 [K05754]
ARPC3 (140660130): actin related protein 2/3 complex, subunit 3 [K05756]
ARPC1B (140659133): actin related protein 2/3 complex, subunit 1A/1B [K05757]
ARPC1A (140659223): actin related protein 2/3 complex, subunit 1A/1B [K05757]
ARPC2 (140657751): actin related protein 2/3 complex, subunit 2 [K05758]
PFN1 (140645324): profilin [K05759]
PFN3 (140649574): profilin [K05759]
PFN2 (140654914): profilin [K05759]
WASF3 (140646470): WAS protein family, member 3 [K06083]
140658657: WAS protein family, member 3 [K06083]
EXOC4 (140649660): exocyst complex component 4 [K06111]
PTPRC (140654806): (RefSeq) receptor-type tyrosine-protein phosphatase C isoform X1 [K06478; EC 3.1.3.48]
EXOC7 (140660202): exocyst complex component 7 [K07195]
IKBKB (140643851): inhibitor of nuclear factor kappa-B kinase subunit beta [K07209; EC 2.7.11.10]
IKBKG (140645494): inhibitor of nuclear factor kappa-B kinase subunit gamma [K07210]
140644844: tubulin beta [K07375]
TUBB6 (140647773): tubulin beta [K07375]
140647958: tubulin beta [K07375]
140647959: tubulin beta [K07375]
TUBB3 (140656923): tubulin beta [K07375]
TUBB1 (140659290): tubulin beta [K07375]
TUBB4B (140661119): tubulin beta [K07375]
RRAS (140644649): Ras-related protein R-Ras [K07829]
RALA (140648111): Ras-related protein Ral-A [K07834]
RHOB (140650324): Ras homolog gene family, member B [K07856]
RHOG (140646696): Ras homolog gene family, member G [K07863]
140658367: Ras homolog gene family, member G [K07863]
RHOJ (140652695): Ras homolog gene family, member J [K07864]
RHOH (140652109): Ras homolog gene family, member H [K07873]
RAB5A (140648263): Ras-related protein Rab-5A [K07887]
RAB5B (140644564): Ras-related protein Rab-5B [K07888]
RAB5C (140662552): Ras-related protein Rab-5C [K07889]
RAB7A (140658133): Ras-related protein Rab-7A [K07897; EC 3.6.5.2]
RAB7B (140643320): Ras-related protein Rab-7B [K07898]
RAB9A (140646037): Ras-related protein Rab-9A [K07899]
RAB9B (140658564): Ras-related protein Rab-9B [K07900]
ARF1 (140648600): ADP-ribosylation factor 1/2 [K07937]
ARF6 (140652825): ADP-ribosylation factor 6 [K07941]
ARL8A (140643140): ADP-ribosylation factor-like protein 8 [K07955]
140655173: ADP-ribosylation factor-like protein 8 [K07955]
ARL8B (140658270): ADP-ribosylation factor-like protein 8 [K07955]
NOD1 (140648214): nucleotide-binding oligomerization domain-containing protein 1 [K08727]
CYCS (140648310): cytochrome c [K08738]
RIPK2 (140647529): receptor-interacting serine/threonine-protein kinase 2 [K08846; EC 2.7.11.1]
140656921: receptor-interacting serine/threonine-protein kinase 2 [K08846; EC 2.7.11.1]
MLKL (140656757): mixed lineage kinase domain-like [K08849; EC 2.7.11.1]
HSP90B1 (140656104): heat shock protein 90kDa beta [K09487]
140651576: interleukin-8-like [K10030]
M6PR (140659021): cation-dependent mannose-6-phosphate receptor [K10089]
140644135: toll-like receptor 2 isoform X1 [K10159]
TLR2 (140652396): (RefSeq) toll-like receptor 2 [K10159]
TLR4 (140661263): (RefSeq) toll-like receptor 4 [K10160]
TLR5 (140650285): toll-like receptor 5 [K10168]
140651604: toll-like receptor 1 [K10169]
140652152: LOW QUALITY PROTEIN: toll-like receptor 1 [K10169]
MYL2 (140659919): myosin regulatory light chain 2 [K10351]
MYO6 (140648886): myosin VI [K10358]
KIF5A (140644402): kinesin family member 5 (plus-end-directed kinesin ATPase) [K10396; EC 5.6.1.3]
KIF5B (140648498): kinesin family member 5 (plus-end-directed kinesin ATPase) [K10396; EC 5.6.1.3]
KIF5C (140657566): kinesin family member 5 (plus-end-directed kinesin ATPase) [K10396; EC 5.6.1.3]
KLC4 (140649676): kinesin light chain [K10407]
KLC1 (140653188): kinesin light chain [K10407]
DYNC1H1 (140653492): dynein cytoplasmic 1 heavy chain [K10413]
DYNC2H1 (140646539): dynein cytoplasmic 2 heavy chain [K10414]
DYNC1I1 (140647133): dynein cytoplasmic 1 intermediate chain [K10415]
DYNC1I2 (140657734): dynein cytoplasmic 1 intermediate chain [K10415]
DYNC2LI1 (140649502): dynein cytoplasmic 2 light intermediate chain [K10417]
140659746: dynein light chain 1, cytoplasmic-like [K10418]
DYNLRB2 (140656537): dynein light chain roadblock-type [K10419]
DYNLRB1 (140659344): dynein light chain roadblock-type [K10419]
DYNLT3 (140645051): dynein light chain Tctex-type 1/3 [K10420]
DYNLT1 (140649199): dynein light chain Tctex-type 1/3 [K10420]
DCTN2 (140644489): dynactin 2 [K10424]
140644491: dynactin 2 [K10424]
140650571: dynactin 3 [K10425]
DCTN3 (140651163): dynactin 3 [K10425]
DCTN4 (140656418): dynactin 4 [K10426]
DCTN5 (140659251): dynactin 5 [K10427]
DCTN6 (140651925): dynactin 6 [K10428]
ELMO1 (140648140): engulfment and cell motility protein 1 [K12366]
MYL7 (140643830): myosin regulatory light chain 7 [K12754]
MYL9 (140659361): myosin regulatory light chain 9 [K12755]
MYL10 (140660836): myosin regulatory light chain 10 [K12756]
MYL11 (140645695): fast skeletal myosin light chain 2 [K12758]
TAB3 (140645170): TAK1-binding protein 3 [K12793]
PYCARD (140645631): apoptosis-associated speck-like protein containing a CARD [K12799]
NLRP6 (140652756): NACHT, LRR and PYD domains-containing protein 3 [K12800]
NLRC4 (140649419): NLR family CARD domain-containing protein 4 [K12805]
ARHGEF26 (140654363): Rho guanine nucleotide exchange factor 26 [K13744]
RILP (140660776): Rab-interacting lysosomal protein [K13883]
BAK1 (140643357): Bcl-2 homologous antagonist/killer [K14021]
PLEKHM2 (140661546): pleckstrin homology domain-containing family M member 2 [K15348]
BIRC2 (140646546): baculoviral IAP repeat-containing protein 2/3 [K16060]
ACTR1A (140656159): centractin [K16575]
ACTR10 (140653736): actin-related protein 10 [K16576]
ANXA2 (140655303): annexin A2 [K17092]
ACTR2 (140649736): actin-related protein 2 [K17260]
S100A10 (140644106): protein S100-A10 [K17274]
ROCK2 (140650377): Rho-associated protein kinase 2 [K17388; EC 2.7.11.39]
EXOC2 (140647953): exocyst complex component 2 [K17637]
SNX9 (140649203): sorting nexin-9/18/33 [K17923]
SNX18 (140650877): sorting nexin-9/18/33 [K17923]
SNX33 (140655867): sorting nexin-9/18/33 [K17923]
CSE1L (140659444): exportin-2 (importin alpha re-exporter) [K18423]
CYTH2 (140644715): cytohesin [K18441]
CYTH4 (140655343): cytohesin [K18441]
CYTH3 (140659273): cytohesin [K18441]
CYTH1 (140660191): cytohesin [K18441]
ACTR3B (140648545): actin-related protein 3 [K18584]
ACTR3 (140657381): actin-related protein 3 [K18584]
ELMO2 (140659368): engulfment and cell motility protein 2 [K18985]
EXOC5 (140653741): exocyst complex component 5 [K19984]
VPS11 (140661926): vacuolar protein sorting-associated protein 11 [K20179]
VPS16 (140652201): vacuolar protein sorting-associated protein 16 [K20180]
VPS18 (140653050): vacuolar protein sorting-associated protein 18 [K20181]
VPS33A (140659938): vacuolar protein sorting-associated protein 33A [K20182]
VPS39 (140652969): Vam6/Vps39-like protein vacuolar protein sorting-associated protein 39 [K20183]
VPS41 (140648112): vacuolar protein sorting-associated protein 41 [K20184]
GCC2 (140646210): GRIP and coiled-coil domain-containing protein 2 [K20282]
PIK3CG (140650793): phosphatidylinositol-4,5-bisphosphate 3-kinase catalytic subunit gamma [K21289; EC 2.7.1.153]
FYCO1 (140648184): FYVE and coiled-coil domain-containing protein 1 [K21954]
PLEKHM1 (140662387): pleckstrin homology domain-containing family M member 1 [K23282]
DNM2 (140645207): dynamin 2 [K23484; EC 3.6.5.5]
KPNA3 (140646392): importin subunit alpha-4/3 [K23583]
KPNA4 (140654935): importin subunit alpha-4/3 [K23583]
WASL (140651453): neural Wiskott-Aldrich syndrome protein [K23612]
ABI1 (140648467): abl interactor 1 [K23649]
AHNAK2 (140653416): neuroblast differentiation-associated protein AHNAK [K23934]
AHNAK (140660156): neuroblast differentiation-associated protein AHNAK [K23934]
ACBD3 (140649605): Golgi resident protein GCP60 [K23935]
FHOD1 (140656806): FH1/FH2 domain-containing protein 1 [K23938]
KPNA1 (140660099): importin subunit alpha-5 [K23940]
